Regulation of CDH1 Gene Transcription

Organism: Gallus gallus
Source: Reactome R-GGA-9764560

Inferred computationally, by protein orthology, from the curated human pathway; names of forms and residue numbers follow that pathway's proteins.

Evidence (PubMed): 25138274, 23376074, 30898548, 23945386, 18519590, 23873099, 23298185, 36420658, 20501852, 9632747, 20871592, 18593909, 22974583, 19597490, 23054398, 22562246, 30097516, 18726704, 17409452, 18321996, 29069783, 24297167, 31957176, 32892698, 21081648, 12391156, 28135249, 16341228, 25251281, 21746878, 34727382, 10655587, 17224907, 29729076, 22205962, 26842802, 34354866, 24570268, 29705334, 12665527, 24293408, 33718155, 33608512, 26905733, 23466526, 20356845, 22147512, 16943193, 25870236, 16849535, 23453623, 25483064, 30542730, 26303947, 15467754, 30206221, 9328434, 11912130, 26717907, 24293287, 16707460, 14673164, 10655586, 17130829, 21908891, 18062917, 21983900, 25779673

Part of: Regulation of CDH1 Expression and Function
Child pathways:
- Negative Regulation of CDH1 Gene Transcription

Genes (sub-pathways included) (31): A0A8V0YLZ9, CTBP1, CTBP2, DNTTIP1, EED, EZH2, H2A-IX, H2AC32, H2AX, H2B-I, H2B-V, H2B-VII, H2B-VIII, H2BK1, H3-I, H3-IX, H4-I, HDAC1, HDAC2, HIST1H2B5L, KDM1A, KMT5A, MPHOSPH8, RBBP4, SIRT1, SMARCA4, SUZ12, TLE1, TWIST1, ZEB1, ZMYM2